# Chromatin organisation > nucleosome remodeling > ISWI chromatin remodeling complexes > ISWI-CDM complex > component MSI3

Organism: Oryza sativa Japonica Group
Source: MapMan bin assignment (MapMan store resource 541)

Genes assigned to this bin (1):
- LOC4347727 (WD-40 repeat-containing protein MSI3)

Identifier: 12.4.2.2.2
Parent bin: Chromatin organisation > nucleosome remodeling > ISWI chromatin remodeling complexes > ISWI-CDM complex
